Nucleotide metabolism > deoxynucleotides > biosynthesis
Lotus japonicus, MapMan bin assignment (MapMan store resource 543)

Identifier: 6.3.1
Parent bin: Nucleotide metabolism > deoxynucleotides
Child terms with annotated genes: Nucleotide metabolism > deoxynucleotides > biosynthesis > ribonucleoside-diphosphate reductase heterodimer (6); Nucleotide metabolism > deoxynucleotides > biosynthesis > thymidylate synthase (2)

Nucleotide metabolism > deoxynucleotides > biosynthesis > ribonucleoside-diphosphate reductase heterodimer (6):
lotjagi4g1v0406000 lotjagi1g1v0279100 lotjagi1g1v0606800 lotjagi1g1v0314100 lotjagi4g1v0351000 lotjagi1g1v0376800

Nucleotide metabolism > deoxynucleotides > biosynthesis > thymidylate synthase (2):
lotjagi1g1v0565200, lotjagi3g1v0510900
